Fatty acid metabolism in Thryothorus ludovicianus

Class: Lipid metabolism. Proteins placed by automatic annotation (unreviewed entries).

Member: palmitoyl-CoA hydrolase (EC 3.1.2.2). Genes: Acot11 (THRLUD_R13963, A0A7K7YYP2)
  hexadecanoyl-CoA + H2O = hexadecanoate + CoA + H(+) [RHEA:16645]
  tetradecanoyl-CoA + H2O = tetradecanoate + CoA + H(+) [RHEA:40119]
  dodecanoyl-CoA + H2O = dodecanoate + CoA + H(+) [RHEA:30135]
  butanoyl-CoA + H2O = butanoate + CoA + H(+) [RHEA:40111]
Other members. Genes: Tmem189 (THRLUD_R01831, A0A7K7Y824)
